RNA biosynthesis > transcriptional regulation > transcription factor (bHLH)
Ananas comosus, MapMan bin assignment (PLAZA 5.0)

Identifier: 15.5.30
Parent bin: RNA biosynthesis > transcriptional regulation

Genes assigned to this bin (140):
Aco028372 Aco000676 LOC109706443 LOC109718779 Aco018875 Aco000904 Aco012482 Aco012193 Aco020381 Aco011595 Aco027896 Aco021969 Aco003149 Aco005342 Aco018208 Aco002225 LOC109725427 Aco021976 LOC109717607 LOC109709976 Aco022096 LOC109720044 LOC109725860 LOC109708332 LOC109715129
Aco027966 LOC109726740 Aco001282 LOC109710730 Aco011852 LOC109715228 LOC109728959 LOC109728716 Aco027360 LOC109719379 LOC109720131 Aco011985 LOC109724187 LOC109703462 Aco011419 Aco014447 LOC109710103 Aco013092 LOC109710093 Aco001136 Aco002246 Aco003064 LOC109710976 Aco012350 LOC109719891
LOC109711686 Aco003613 Aco023503 Aco002864 Aco021988 LOC109717143 LOC109706672 Aco006737 LOC109708516 Aco009661 LOC109721009 Aco001758 LOC109712281 Aco027975 LOC109715012 Aco004559 Aco020569 LOC109719221 LOC109708122 Aco012937 Aco015882 LOC109718092 Aco023519 LOC109725725 LOC109706310
LOC109727864 Aco026878 Aco026239 Aco010168 LOC109726381 Aco028872 Aco000272 Aco004887 Aco017264 Aco019856 Aco004647 Aco012028 Aco007275 LOC109717841 LOC109712363 Aco009603 Aco019347 LOC109716755 LOC109707669 LOC109711368 Aco015075 LOC109720641 Aco006368 LOC109708591 LOC109709455
LOC109726161 Aco016398 Aco015158 LOC109712597 LOC109724283 Aco009100 Aco008235 Aco014442 Aco006499 LOC109718792 Aco030561 Aco025839 Aco022880 Aco028213 Aco013347 LOC109721204 LOC109710593 LOC109718193 Aco008079 Aco008686 LOC109713852 Aco005872 Aco010678 LOC109706705 Aco013365
Aco009909 LOC109722677 Aco001615 LOC109716463 LOC109705037 Aco002333 Aco014454 Aco005839 Aco002151 Aco030787 LOC109720162 LOC109716143 Aco012101 Aco030901 LOC109725403
